Pathway: Pantothenate and CoA biosynthesis - Qipengyuania soli
KEGG pathway qso00770
Organism: Qipengyuania soli (Prokaryotes > Bacteria > Alphaproteobacteria > Qipengyuania)
The steps and any description are KEGG's general ones. This genome's genes are matched to them by orthology.
Class: Metabolism > Metabolism of cofactors and vitamins

## Coenzyme A biosynthesis, pantothenate => CoA (module M00120, complete in this genome)
1. Pantothenate => D-4'-Phosphopantothenate. ATP + Pantothenate <=> ADP + D-4'-Phosphopantothenate (R03018, EC 2.7.1.33). Catalysed by type III pantothenate kinase: IRL76_06045.
2. D-4'-Phosphopantothenate => (R)-4'-Phosphopantothenoyl-L-cysteine. CTP + D-4'-Phosphopantothenate + L-Cysteine <=> CMP + Diphosphate + (R)-4'-Phosphopantothenoyl-L-cysteine (R04231, EC 6.3.2.5). Catalysed by phosphopantothenoylcysteine decarboxylase / phosphopantothenate---cysteine ligase: IRL76_14415.
3. (R)-4'-Phosphopantothenoyl-L-cysteine => Pantetheine 4'-phosphate. (R)-4'-Phosphopantothenoyl-L-cysteine <=> Pantetheine 4'-phosphate + CO2 (R03269, EC 4.1.1.36). Catalysed by phosphopantothenoylcysteine decarboxylase / phosphopantothenate---cysteine ligase: IRL76_14415.
4. Pantetheine 4'-phosphate <=> Dephospho-CoA. ATP + Pantetheine 4'-phosphate <=> Diphosphate + Dephospho-CoA (R03035, EC 2.7.7.3). Catalysed by pantetheine-phosphate adenylyltransferase: coaD (IRL76_04990).
5. Dephospho-CoA => CoA. ATP + Dephospho-CoA <=> ADP + CoA (R00130, EC 2.7.1.24). Catalysed by dephospho-CoA kinase: IRL76_12830.

## Pantothenate biosynthesis, valine/L-aspartate => pantothenate (module M00119, partly present)
1. L-Valine <=> 3-Methyl-2-oxobutanoic acid. L-Valine + 2-Oxoglutarate <=> 3-Methyl-2-oxobutanoic acid + L-Glutamate (R01214, EC 2.6.1.42). Catalysed by branched-chain amino acid aminotransferase: IRL76_04245, IRL76_05670.
2. 3-Methyl-2-oxobutanoic acid => 2-Dehydropantoate. 5,10-Methylenetetrahydrofolate + 3-Methyl-2-oxobutanoic acid + H2O <=> Tetrahydrofolate + 2-Dehydropantoate (R01226, EC 2.1.2.11). Catalysed by 3-methyl-2-oxobutanoate hydroxymethyltransferase: panB (IRL76_04730).
3. 2-Dehydropantoate <=> (R)-Pantoate. Reaction R02472. No gene is listed for this step.
4. New starting compound: L-Aspartate => beta-Alanine. Reaction R00489. No gene is listed for this step.
5. (R)-Pantoate + beta-Alanine => Pantothenate. ATP + (R)-Pantoate + beta-Alanine <=> AMP + Diphosphate + Pantothenate (R02473, EC 6.3.2.1). Catalysed by pantoate--beta-alanine ligase: IRL76_12265.

## Further reactions
  3-Aminopropanal => beta-Alanine. 3-Aminopropanal + NAD+ + H2O <=> beta-Alanine + NADH + H+ (R00904, EC 1.2.1.3). Catalysed by aldehyde dehydrogenase (NAD+): IRL76_10905.
  Pantetheine 4'-phosphate <=> Dephospho-CoA. Dephospho-CoA + H2O <=> Pantetheine 4'-phosphate + AMP (R03036, EC 3.6.1.9). Catalysed by nucleoside triphosphate diphosphatase: mazG (IRL76_05730).
  CoA + Apo-[acyl-carrier protein] => Acyl-carrier protein + Adenosine 3',5'-bisphosphate. CoA + Apo-[acyl-carrier protein] <=> Adenosine 3',5'-bisphosphate + Acyl-carrier protein (R01625, EC 2.7.8.7). Catalysed by holo-[acyl-carrier protein] synthase: IRL76_03185.
  Pyruvate => (S)-2-Acetolactate. (S)-2-Acetolactate + CO2 <=> 2 Pyruvate (R00226, EC 2.2.1.6). Catalysed by acetolactate synthase I/II/III large subunit: IRL76_03955, ilvB (IRL76_04925); acetolactate synthase I/III small subunit: ilvN (IRL76_04915).
  (S)-2-Acetolactate => (R)-2,3-Dihydroxy-3-methylbutanoate. (R)-2,3-Dihydroxy-3-methylbutanoate + NADP+ <=> (S)-2-Acetolactate + NADPH + H+ (R04439, EC 1.1.1.86). Catalysed by ketol-acid reductoisomerase: ilvC (IRL76_04910).
  (R)-2,3-Dihydroxy-3-methylbutanoate => 3-Methyl-2-oxobutanoic acid. (R)-2,3-Dihydroxy-3-methylbutanoate <=> 3-Methyl-2-oxobutanoic acid + H2O (R04441, EC 4.2.1.9). Catalysed by dihydroxy-acid dehydratase: ilvD (IRL76_06370).
  Pantetheine => Pantetheine 4'-phosphate. ATP + Pantetheine <=> ADP + Pantetheine 4'-phosphate (R02971, EC 2.7.1.33). Catalysed by type III pantothenate kinase: IRL76_06045.
  N-((R)-Pantothenoyl)-L-cysteine => (R)-4'-Phosphopantothenoyl-L-cysteine. ATP + N-((R)-Pantothenoyl)-L-cysteine <=> ADP + (R)-4'-Phosphopantothenoyl-L-cysteine (R04391, EC 2.7.1.33). Catalysed by type III pantothenate kinase: IRL76_06045.

## Modules complete in this genome
  Valine/isoleucine biosynthesis, pyruvate => valine / 2-oxobutanoate => isoleucine (M00019)
  Coenzyme A biosynthesis, pantothenate => CoA (M00120)
